UMP biosynthesis via salvage pathway in Limosilactobacillus frumenti DSM 13145

Class: Pyrimidine metabolism. Proteins placed by automatic annotation (unreviewed entries).

Sub-pathway: UMP from uracil
Step 1 of 1: uracil phosphoribosyltransferase (EC 2.4.2.9). Genes: upp (FD27_GL001649, A0A0R1P8T2)
  UMP + diphosphate = 5-phospho-alpha-D-ribose 1-diphosphate + uracil [RHEA:13017]
